Siroheme biosynthesis in Paracoccus aminovorans

Class: Porphyrin-containing compound metabolism. Proteins placed by automatic annotation (unreviewed entries).

Other members. Genes: SAMN04488021_11268 (A0A1I3A4N9), SAMN04488021_11468 (A0A1I3AFS8)
